7,8-dihydroneopterin triphosphate biosynthesis in Litoreibacter janthinus

Class: Cofactor biosynthesis. Proteins placed by automatic annotation (unreviewed entries).

Sub-pathway: 7,8-dihydroneopterin triphosphate from GTP
Step 1 of 1: GTP cyclohydrolase I (EC 3.5.4.16). Genes: folE2 (SAMN04488002_2898, A0A1I6HEQ4)
  GTP + H2O = 7,8-dihydroneopterin 3'-triphosphate + formate + H(+) [RHEA:17473]
